A KEGG organism pathway
Organism: Amphiura filiformis (Eukaryotes > Animals > other Deuterostomes > Echinoderms)
Derived from the reference map by orthology, which does not show that the pathway is active here.
Only part of this genome's gene assignments is listed here.

## Reactions
2-Oxo-3-hydroxy-4-phosphobutanoate <=> O-Phospho-4-hydroxy-L-threonine. O-Phospho-4-hydroxy-L-threonine + 2-Oxoglutarate <=> 2-Oxo-3-hydroxy-4-phosphobutanoate + L-Glutamate (R05085, EC 2.6.1.52). Catalysed by phosphoserine aminotransferase: 140142448.
Pyridoxine phosphate => Pyridoxal phosphate. Pyridoxine phosphate + Oxygen <=> Hydrogen peroxide + Pyridoxal phosphate (R00278, EC 1.4.3.5). Catalysed by pyridoxamine 5'-phosphate oxidase: 140163160.
Pyridoxal => Pyridoxal phosphate. ATP + Pyridoxal <=> ADP + Pyridoxal phosphate (R00174, EC 2.7.1.35). Catalysed by pyridoxine kinase: 140156825.
Pyridoxal phosphate => Pyridoxal. Pyridoxal phosphate + H2O <=> Pyridoxal + Orthophosphate (R00173, EC 3.1.3.74). Catalysed by pyridoxal phosphate phosphatase PHOSPHO2: 140151099.
Pyridoxine <=> Pyridoxal. Pyridoxine + Oxygen <=> Pyridoxal + Hydrogen peroxide (R01711, EC 1.4.3.5). Catalysed by pyridoxamine 5'-phosphate oxidase: 140163160.
Pyridoxine => Pyridoxine phosphate. ATP + Pyridoxine <=> ADP + Pyridoxine phosphate (R01909, EC 2.7.1.35). Catalysed by pyridoxine kinase: 140156825.
Pyridoxine phosphate => Pyridoxine. Pyridoxine + Orthophosphate <=> Pyridoxine phosphate + H2O (R01911, EC 3.1.3.74). Catalysed by pyridoxal phosphate phosphatase PHOSPHO2: 140151099.
Pyridoxamine phosphate => Pyridoxal phosphate. Pyridoxamine phosphate + H2O + Oxygen <=> Pyridoxal phosphate + Ammonia + Hydrogen peroxide (R00277, EC 1.4.3.5). Catalysed by pyridoxamine 5'-phosphate oxidase: 140163160.
Pyridoxamine <=> Pyridoxal. Pyridoxamine + H2O + Oxygen <=> Pyridoxal + Ammonia + Hydrogen peroxide (R01710, EC 1.4.3.5). Catalysed by pyridoxamine 5'-phosphate oxidase: 140163160.
Pyridoxamine => Pyridoxamine phosphate. ATP + Pyridoxamine <=> ADP + Pyridoxamine phosphate (R02493, EC 2.7.1.35). Catalysed by pyridoxine kinase: 140156825.
Pyridoxamine phosphate => Pyridoxamine. Pyridoxamine + Orthophosphate <=> Pyridoxamine phosphate + H2O (R02494, EC 3.1.3.74). Catalysed by pyridoxal phosphate phosphatase PHOSPHO2: 140151099.

This pathway is Vitamin B6 metabolism - Amphiura filiformis.
KEGG pathway afil00750
Class: Metabolism > Metabolism of cofactors and vitamins
